Organism: Coptis chinensis. Proteins placed by automatic annotation (unreviewed entries).

Member: diacylglycerol O-acyltransferase (EC 2.3.1.20). Genes: IFM89_038165 (A0A835HR13), IFM89_037953 (A0A835LUI0)
  an acyl-CoA + a 1,2-diacyl-sn-glycerol = a triacyl-sn-glycerol + CoA [RHEA:10868]
Member: diacylglycerol O-acyltransferase (EC 2.3.1.20); long-chain-alcohol O-fatty-acyltransferase (EC 2.3.1.75). Genes: IFM89_030145 (A0A835H0P9), IFM89_015996 (A0A835HI16), IFM89_020314 (A0A835HNB9), IFM89_032450 (A0A835I2M1), IFM89_013070 (A0A835LMV5), IFM89_025217 (A0A835LNG9), IFM89_020320 (A0A835LNH3), IFM89_022819 (A0A835LR23), IFM89_030879 (A0A835M2I6), IFM89_036201 (A0A835M8C7)
  an acyl-CoA + a 1,2-diacyl-sn-glycerol = a triacyl-sn-glycerol + CoA [RHEA:10868]
  a long chain fatty alcohol + a fatty acyl-CoA = a long-chain alcohol wax ester + CoA [RHEA:38443]

Pathway: triacylglycerol biosynthesis (glycerolipid metabolism) in Coptis chinensis.
